Organism: Pseudothauera lacus. Proteins placed by automatic annotation (unreviewed entries).

Sub-pathway: S-adenosyl-L-methionine from L-methionine
Step 1 of 1: methionine adenosyltransferase (EC 2.5.1.6). Genes: metK (C8261_13860, A0A2T4ICM8)
  L-methionine + ATP + H2O = S-adenosyl-L-methionine + phosphate + diphosphate [RHEA:21080]

Pathway: S-adenosyl-L-methionine biosynthesis (amino-acid biosynthesis) in Pseudothauera lacus.
